# Carbohydrate metabolism > starch metabolism > biosynthesis > starch branching enzyme

Organism: Calamus simplicifolius
Source: MapMan bin assignment (PLAZA 5.0)

Genes assigned to this bin (4):
CALSI_Maker00015621, CALSI_Maker00026340, CALSI_Maker00032713, CALSI_Maker00045524

Identifier: 3.2.2.5
Parent bin: Carbohydrate metabolism > starch metabolism > biosynthesis
